# Vesicle trafficking > ER export trafficking > vesicle tethering > TRAPP-I tethering complex > component TRAPPC4/TRS23

Organism: Amborella trichopoda
Source: MapMan bin assignment (PLAZA 5.0)

Genes assigned to this bin (1):
- ATR0564G175

Identifier: 22.1.3.1.4
Parent bin: Vesicle trafficking > ER export trafficking > vesicle tethering > TRAPP-I tethering complex
